DNA replication in Sakesphorus luctuosus

Class: Genetic information processing. Proteins placed by automatic annotation (unreviewed entries).

Member: ribonucleoside-diphosphate reductase (EC 1.17.4.1). Genes: Rrm1_1 (SAKLUC_R08630, A0A7K8YV45)
  a 2'-deoxyribonucleoside 5'-diphosphate + [thioredoxin]-disulfide + H2O = a ribonucleoside 5'-diphosphate + [thioredoxin]-dithiol [RHEA:23252]
